# Purine metabolism - Georgenia sp. TF02-10
KEGG pathway gew00230
Organism: Georgenia sp. TF02-10 (Prokaryotes > Bacteria > Actinomycetota > Georgenia)
Derived from the reference map by orthology, which does not show that the pathway is active here.
Only part of this genome's gene assignments is listed here.
Class: Metabolism > Nucleotide metabolism

[De novo purine biosynthesis, PRPP + glutamine => IMP (module M00048, complete in this genome)]
(1) 5-Phospho-alpha-D-ribose 1-diphosphate + L-Glutamine => 5-Phosphoribosylamine. 5-Phosphoribosylamine + Diphosphate + L-Glutamate <=> L-Glutamine + 5-Phospho-alpha-D-ribose 1-diphosphate + H2O (R01072, EC 2.4.2.14). Catalysed by amidophosphoribosyltransferase: purF (MF406_16990), purF (MF406_18535).
(2) 5-Phosphoribosylamine => 5'-Phosphoribosylglycinamide. ATP + 5-Phosphoribosylamine + Glycine <=> ADP + Orthophosphate + 5'-Phosphoribosylglycinamide (R04144, EC 6.3.4.13). Catalysed by phosphoribosylamine---glycine ligase: purD (MF406_17190).
(3) 5'-Phosphoribosylglycinamide => 5'-Phosphoribosyl-N-formylglycinamide. 10-Formyltetrahydrofolate + 5'-Phosphoribosylglycinamide <=> Tetrahydrofolate + 5'-Phosphoribosyl-N-formylglycinamide (R04325, EC 2.1.2.2). Catalysed by phosphoribosylglycinamide formyltransferase 1: purN (MF406_15255).
(4) 5'-Phosphoribosyl-N-formylglycinamide => 2-(Formamido)-N1-(5'-phosphoribosyl)acetamidine. ATP + 5'-Phosphoribosyl-N-formylglycinamide + L-Glutamine + H2O <=> ADP + Orthophosphate + 2-(Formamido)-N1-(5'-phosphoribosyl)acetamidine + L-Glutamate (R04463, EC 6.3.5.3). Catalysed by phosphoribosylformylglycinamidine synthase subunit PurQ / glutaminase: purQ (MF406_17155); phosphoribosylformylglycinamidine synthase subunit PurL: purL (MF406_17075).
(5) 2-(Formamido)-N1-(5'-phosphoribosyl)acetamidine => Aminoimidazole ribotide. ATP + 2-(Formamido)-N1-(5'-phosphoribosyl)acetamidine <=> ADP + Orthophosphate + Aminoimidazole ribotide (R04208, EC 6.3.3.1). Catalysed by phosphoribosylformylglycinamidine cyclo-ligase: purM (MF406_16985), purM (MF406_18530).
(6) Aminoimidazole ribotide => 5-Carboxyamino-1-(5-phospho-D-ribosyl)imidazole. Reaction R07404.
(7) 5-Carboxyamino-1-(5-phospho-D-ribosyl)imidazole <=> 1-(5-Phospho-D-ribosyl)-5-amino-4-imidazolecarboxylate (R07405, EC 5.4.99.18). Catalysed by 5-(carboxyamino)imidazole ribonucleotide mutase: purE (MF406_05550), purE (MF406_16945).
(8) 1-(5-Phospho-D-ribosyl)-5-amino-4-imidazolecarboxylate <=> 1-(5'-Phosphoribosyl)-5-amino-4-(N-succinocarboxamide)-imidazole. ATP + 1-(5-Phospho-D-ribosyl)-5-amino-4-imidazolecarboxylate + L-Aspartate <=> ADP + Orthophosphate + 1-(5'-Phosphoribosyl)-5-amino-4-(N-succinocarboxamide)-imidazole (R04591, EC 6.3.2.6). Catalysed by phosphoribosylaminoimidazole-succinocarboxamide synthase: MF406_17180.
(9) 1-(5'-Phosphoribosyl)-5-amino-4-(N-succinocarboxamide)-imidazole <=> 1-(5'-Phosphoribosyl)-5-amino-4-imidazolecarboxamide. 1-(5'-Phosphoribosyl)-5-amino-4-(N-succinocarboxamide)-imidazole <=> Fumarate + 1-(5'-Phosphoribosyl)-5-amino-4-imidazolecarboxamide (R04559, EC 4.3.2.2). Catalysed by adenylosuccinate lyase: purB (MF406_17955).
(10) 1-(5'-Phosphoribosyl)-5-amino-4-imidazolecarboxamide => 1-(5'-Phosphoribosyl)-5-formamido-4-imidazolecarboxamide. 10-Formyltetrahydrofolate + 1-(5'-Phosphoribosyl)-5-amino-4-imidazolecarboxamide <=> Tetrahydrofolate + 1-(5'-Phosphoribosyl)-5-formamido-4-imidazolecarboxamide (R04560, EC 2.1.2.3). Catalysed by phosphoribosylaminoimidazolecarboxamide formyltransferase / IMP cyclohydrolase: purH (MF406_15250).
(11) 1-(5'-Phosphoribosyl)-5-formamido-4-imidazolecarboxamide <=> IMP. IMP + H2O <=> 1-(5'-Phosphoribosyl)-5-formamido-4-imidazolecarboxamide (R01127, EC 3.5.4.10). Catalysed by phosphoribosylaminoimidazolecarboxamide formyltransferase / IMP cyclohydrolase: purH.

[Purine degradation, xanthine => urea (module M00546, complete in this genome)]
(1) Xanthine => Urate. Reaction R02103 or R02107.
(2) Urate => 5-Hydroxyisourate. Urate + Oxygen + H2O <=> 5-Hydroxyisourate + Hydrogen peroxide (R02106, EC 1.7.3.3). Catalysed by urate oxidase: pucL (MF406_00925).
(3) 5-Hydroxyisourate => 5-Hydroxy-2-oxo-4-ureido-2,5-dihydro-1H-imidazole-5-carboxylate. 5-Hydroxyisourate + H2O <=> 5-Hydroxy-2-oxo-4-ureido-2,5-dihydro-1H-imidazole-5-carboxylate (R06601, EC 3.5.2.17). Catalysed by 5-hydroxyisourate hydrolase: uraH (MF406_00930).
(4) 5-Hydroxy-2-oxo-4-ureido-2,5-dihydro-1H-imidazole-5-carboxylate => (S)-Allantoin. Reaction R06604.
(5) (S)-Allantoin <=> Allantoate. (S)-Allantoin + H2O <=> Allantoate (R02425, EC 3.5.2.5). Catalysed by allantoinase: allB (MF406_00880).
(6) Allantoate <=> Urea. Allantoate + H2O <=> (S)-Ureidoglycolate + Urea (R02422, EC 3.5.3.4). Catalysed by allantoicase: alc (MF406_00875).

[Adenine ribonucleotide biosynthesis, IMP => ADP,ATP (module M00049, complete in this genome)]
(1) IMP => N6-(1,2-Dicarboxyethyl)-AMP. GTP + IMP + L-Aspartate <=> GDP + Orthophosphate + N6-(1,2-Dicarboxyethyl)-AMP (R01135, EC 6.3.4.4). Catalysed by adenylosuccinate synthase: MF406_17215.
(2) N6-(1,2-Dicarboxyethyl)-AMP => AMP. N6-(1,2-Dicarboxyethyl)-AMP <=> Fumarate + AMP (R01083, EC 4.3.2.2). Catalysed by adenylosuccinate lyase: purB.
(3) AMP <=> ADP. Reaction R00127 or R00333.
(4) ADP <=> ATP. ATP + NDP <=> ADP + Nucleoside triphosphate (R00331, EC 2.7.4.6). Catalysed by nucleoside-diphosphate kinase: ndk (MF406_06540).

[Guanine ribonucleotide biosynthesis, IMP => GDP,GTP (module M00050, partly present)]
(1) IMP => Xanthosine 5'-phosphate. Reaction R01130.
(2) Xanthosine 5'-phosphate => GMP. Reaction R01230 or R01231.
(3) GMP <=> GDP. ATP + GMP <=> ADP + GDP (R00332, EC 2.7.4.8). Catalysed by guanylate kinase: gmk (MF406_09260).
(4) GDP <=> GTP. ATP + GDP <=> ADP + GTP (R00330, EC 2.7.4.6). Catalysed by nucleoside-diphosphate kinase: ndk.

[Guanine ribonucleotide degradation, GMP => Urate (module M00959, partly present)]
(1) GMP => Guanosine. Reaction R01227.
(2) Guanosine <=> Guanine. Guanosine + Orthophosphate <=> Guanine + alpha-D-Ribose 1-phosphate (R02147, EC 2.4.2.1). Catalysed by purine-nucleoside phosphorylase: deoD (MF406_11790).
(3) Guanine => Xanthine. Guanine + H2O <=> Xanthine + Ammonia (R01676, EC 3.5.4.3). Catalysed by guanine deaminase: guaD (MF406_11900).
(4) Xanthine => Urate. Reaction R02103 or R02107.

[Further reactions]
- Inosine <=> Hypoxanthine. Inosine + Orthophosphate <=> Hypoxanthine + alpha-D-Ribose 1-phosphate (R01863, EC 2.4.2.1). Catalysed by purine-nucleoside phosphorylase: deoD.
- 1-(5'-Phosphoribosyl)-5-amino-4-imidazolecarboxamide <=> 5-Amino-4-imidazolecarboxyamide. 1-(5'-Phosphoribosyl)-5-amino-4-imidazolecarboxamide + Diphosphate <=> 5-Amino-4-imidazolecarboxyamide + 5-Phospho-alpha-D-ribose 1-diphosphate (R04378, EC 2.4.2.7). Catalysed by adenine phosphoribosyltransferase: MF406_09565.
- Hypoxanthine => IMP. IMP + Diphosphate <=> Hypoxanthine + 5-Phospho-alpha-D-ribose 1-diphosphate (R01132, EC 2.4.2.8). Catalysed by hypoxanthine phosphoribosyltransferase: hpt (MF406_16600).
- Adenine <=> Deoxyadenosine. Deoxyadenosine + Orthophosphate <=> Adenine + 2-Deoxy-D-ribose 1-phosphate (R02557, EC 2.4.2.1). Catalysed by purine-nucleoside phosphorylase: deoD.
- dADP <=> dATP. ATP + dADP <=> ADP + dATP (R01137, EC 2.7.4.6). Catalysed by nucleoside-diphosphate kinase: ndk.
- Deoxyinosine <=> Hypoxanthine. Deoxyinosine + Orthophosphate <=> Hypoxanthine + 2-Deoxy-D-ribose 1-phosphate (R02748, EC 2.4.2.1). Catalysed by purine-nucleoside phosphorylase: deoD.
- AMP <=> Adenine. AMP + Diphosphate <=> Adenine + 5-Phospho-alpha-D-ribose 1-diphosphate (R00190, EC 2.4.2.7). Catalysed by adenine phosphoribosyltransferase: MF406_09565.
- Inosine => Hypoxanthine. Inosine + H2O <=> Hypoxanthine + D-Ribose (R01770, EC 3.2.2.2). Catalysed by inosine/uridine nucleosidase: MF406_17170.
- Adenosine <=> Adenine. Adenosine + Orthophosphate <=> Adenine + alpha-D-Ribose 1-phosphate (R01561, EC 2.4.2.1). Catalysed by purine-nucleoside phosphorylase: deoD.
- Xanthine => Xanthosine 5'-phosphate. Xanthosine 5'-phosphate + Diphosphate <=> Xanthine + 5-Phospho-alpha-D-ribose 1-diphosphate (R02142, EC 2.4.2.8). Catalysed by hypoxanthine phosphoribosyltransferase: hpt.
- Xanthosine <=> Xanthine. Xanthosine + Orthophosphate <=> Xanthine + alpha-D-Ribose 1-phosphate (R02297, EC 2.4.2.1). Catalysed by purine-nucleoside phosphorylase: deoD.
- Guanine => GMP. GMP + Diphosphate <=> Guanine + 5-Phospho-alpha-D-ribose 1-diphosphate (R01229, EC 2.4.2.8). Catalysed by hypoxanthine phosphoribosyltransferase: hpt.
- dGDP <=> dGTP. ATP + dGDP <=> ADP + dGTP (R01857, EC 2.7.4.6). Catalysed by nucleoside-diphosphate kinase: ndk.
- dGTP => dGMP. dGTP + H2O <=> dGMP + Diphosphate (R01855, EC 3.6.1.-). Catalysed by XTP/dITP diphosphohydrolase: rdgB (MF406_14445).
- dGMP <=> dGDP. ATP + dGMP <=> ADP + dGDP (R02090, EC 2.7.4.8). Catalysed by guanylate kinase: gmk.
- N6-Succino-2-amino-2'-deoxyadenylate => dZMP. N6-Succino-2-amino-2'-deoxyadenylate <=> dZMP + Fumarate (R12851, EC 4.3.2.2). Catalysed by adenylosuccinate lyase: purB.
- dZMP => dZDP. dZMP + ATP <=> dZDP + ADP (R12852, EC 2.7.4.8). Catalysed by guanylate kinase: gmk.
- dZDP => dZTP. dZDP + ATP <=> dZTP + ADP (R12853, EC 2.7.4.6). Catalysed by nucleoside-diphosphate kinase: ndk.
- Deoxyguanosine <=> Guanine. Deoxyguanosine + Orthophosphate <=> Guanine + 2-Deoxy-D-ribose 1-phosphate (R01969, EC 2.4.2.1). Catalysed by purine-nucleoside phosphorylase: deoD.
- GTP => Guanosine 3'-diphosphate 5'-triphosphate. ATP + GTP <=> AMP + Guanosine 3'-diphosphate 5'-triphosphate (R00429, EC 2.7.6.5). Catalysed by GTP diphosphokinase / guanosine-3',5'-bis(diphosphate) 3'-diphosphatase: MF406_09560.
- Guanosine 3',5'-bis(diphosphate) <=> GDP. Guanosine 3',5'-bis(diphosphate) + H2O <=> GDP + Diphosphate (R00336, EC 3.1.7.2). Catalysed by GTP diphosphokinase / guanosine-3',5'-bis(diphosphate) 3'-diphosphatase: MF406_09560.
- IDP <=> ITP. ATP + IDP <=> ADP + ITP (R00722, EC 2.7.4.6). Catalysed by nucleoside-diphosphate kinase: ndk.
- ITP => IMP. ITP + H2O <=> IMP + Diphosphate (R00720, EC 3.6.1.66). Catalysed by XTP/dITP diphosphohydrolase: rdgB.
- alpha-D-Ribose 1-phosphate <=> D-Ribose 5-phosphate (R01057, EC 5.4.2.2). Catalysed by phosphoglucomutase: pgm (MF406_02280).
- XTP => Xanthosine 5'-phosphate. XTP + H2O <=> Xanthosine 5'-phosphate + Diphosphate (R02720, EC 3.6.1.66). Catalysed by XTP/dITP diphosphohydrolase: rdgB.
- dIDP <=> dITP. ATP + dIDP <=> ADP + dITP (R03530, EC 2.7.4.6). Catalysed by nucleoside-diphosphate kinase: ndk.
- dITP => 2'-Deoxyinosine 5'-phosphate. dITP + H2O <=> 2'-Deoxyinosine 5'-phosphate + Diphosphate (R03531, EC 3.6.1.66). Catalysed by XTP/dITP diphosphohydrolase: rdgB.
- Sulfate => Adenylyl sulfate. ATP + Sulfate <=> Diphosphate + Adenylyl sulfate (R00529, EC 2.7.7.4). Catalysed by sulfate adenylyltransferase subunit 1: MF406_04835; sulfate adenylyltransferase subunit 2: cysD (MF406_04830); sulfate adenylyltransferase: cysC (MF406_04825).

[Modules complete in this genome]
- De novo purine biosynthesis, PRPP + glutamine => IMP (M00048)
- Adenine ribonucleotide biosynthesis, IMP => ADP,ATP (M00049)
- Purine degradation, xanthine => urea (M00546)
